Pathway: D-Amino acid metabolism - Nitrosopumilus adriaticus
KEGG pathway nin00470
Organism: Nitrosopumilus adriaticus (Prokaryotes > Archaea > Nitrososphaerota > Nitrosopumilus)
Projected from a reference pathway through KEGG orthologs, so not all of it need apply to this organism.
Class: Metabolism > Metabolism of other amino acids

## Reactions
D-Alanine => D-Alanyl-D-alanine. ATP + 2 D-Alanine <=> ADP + Orthophosphate + D-Alanyl-D-alanine (R01150, EC 6.3.2.4). Catalysed by D-alanine-D-alanine ligase: NADRNF5_1135.
D-Glutamine => D-Glutamate. D-Glutamine + H2O <=> D-Glutamate + Ammonia (R01579, EC 3.5.1.2). Catalysed by phosphoribosylformylglycinamidine synthase subunit PurQ / glutaminase: purQ (NADRNF5_1298).
L-Glutamate <=> D-Glutamate (R00260, EC 5.1.1.3). Catalysed by glutamate racemase: NADRNF5_0002.
